EMBL GEMs Pseudomonas sabulinigri JCM 14963: Pyruvate metabolism
Organism: Pseudomonas sabulinigri JCM 14963
11 reactions and 18 genes.
The model file names no subsystems; reactions are grouped by the subsystem or pathway that their identifiers have in BiGG, VMH, KEGG or MetaCyc, so a group may be only a fragment of its pathway.

1. Acetate kinase, EC 2.7.2.15
   Acetate + ATP <=> Acetyl phosphate + ADP  (cytosol)
   Genes: WP_092285670.1

2. Phosphotransacetylase, EC 2.3.1.8
   Acetyl-CoA + Phosphate <=> Acetyl phosphate + CoA  (cytosol)
   Genes: WP_092285672.1

3. Acetyl-CoA synthetase, EC 6.2.1.1
   Acetate + ATP + CoA => Acetyl-CoA + AMP + Diphosphate  (cytosol)
   Genes: WP_092286878.1 or WP_092287737.1

4. Aldose reductase (acetol)
   Acetol + H+ + NADPH => (S)-Propane-1,2-diol + NADP+  (cytosol)

5. (S)-Malate:(acceptor) oxidoreductase, EC 1.1.5.4
   FAD + L-Malate => FADH2 + Oxaloacetate  (cytosol)
   Genes: WP_092285423.1

6. Oxaloacetate decarboxylase, EC 4.1.1.3
   H+ + Oxaloacetate => CO2 + Pyruvate  (cytosol)
   Genes: WP_092287054.1 or (WP_092288232.1 and WP_092288233.1 and WP_092288234.1)

7. D-lactate dehydrogenase, EC 1.1.1.28
   D-Lactate + NAD+ <=> H+ + NADH + Pyruvate  (cytosol)
   Genes: WP_092286052.1

8. Pyruvate flavodoxin oxidoreductase, EC 1.2.7.-, 1.2.7.1
   CoA + H+ + Pyruvate + Flavodoxin (oxidized) - obsolete => Acetyl-CoA + CO2 + Flavodoxin (reduced) - obsolete  (cytosol)
   Genes: (WP_092283110.1 and WP_092287997.1) or (WP_092283110.1 and WP_092288208.1)

9. D-Lactaldehyde NAD+ oxidoreductase (glutathione-formylating)
   Reduced glutathione + D-Lactaldehyde + NAD+ <=> H+ + (R)-S-Lactoylglutathione + NADH  (cytosol)
   Genes: WP_092284102.1 or WP_092284926.1

10. Alcohol dehydrogenase  reverse rxn  acetaldehyde   ethanol, EC 1.1.1.71
   Acetaldehyde + H+ + NADH => Ethanol + NAD+  (cytosol)
   Genes: WP_092287336.1

11. Alcohol dehydrogenase (ethanol), EC 1.1.1.71
   Ethanol + NAD+ <=> Acetaldehyde + H+ + NADH  (cytosol)
   Genes: WP_092284102.1 or WP_092284531.1 or WP_092284926.1 or WP_092287336.1 or WP_092288266.1